L-lysine biosynthesis via DAP pathway in Myxococcus xanthus DK 1622

Class: Amino-acid biosynthesis. Proteins placed by automatic annotation (unreviewed entries).

Sub-pathway: (S)-tetrahydrodipicolinate from L-aspartate
Step 1 of 4: aspartate kinase (EC 2.7.2.4). Genes: MXAN_4877 (Q1D2T9), MXAN_3466 (Q1D6R0)
  L-aspartate + ATP = 4-phospho-L-aspartate + ADP [RHEA:23776]
Step 1 of 4: aspartate kinase (EC 2.7.2.4); homoserine dehydrogenase (EC 1.1.1.3). Genes: MXAN_2278 (Q1DA24), MXAN_0971 (Q1DDP1)
  L-aspartate + ATP = 4-phospho-L-aspartate + ADP [RHEA:23776]
  L-homoserine + NAD(+) = L-aspartate 4-semialdehyde + NADH + H(+) [RHEA:15757]
  L-homoserine + NADP(+) = L-aspartate 4-semialdehyde + NADPH + H(+) [RHEA:15761]
Step 3 of 4: 4-hydroxy-tetrahydrodipicolinate synthase (EC 4.3.3.7). Genes: dapA (MXAN_5928, Q1CZV8)
  L-aspartate 4-semialdehyde + pyruvate = (2S,4S)-4-hydroxy-2,3,4,5-tetrahydrodipicolinate + H2O + H(+) [RHEA:34171]

Sub-pathway: DL-2,6-diaminopimelate from LL-2,6-diaminopimelate
Step 1 of 1: diaminopimelate epimerase (EC 5.1.1.7). Genes: dapF (MXAN_5054, Q1D2B4)
  (2S,6S)-2,6-diaminopimelate = meso-2,6-diaminopimelate [RHEA:15393]

Sub-pathway: L-lysine from DL-2,6-diaminopimelate
Step 1 of 1: diaminopimelate decarboxylase (EC 4.1.1.20). Genes: lysA (MXAN_5929, Q1CZV7)
  meso-2,6-diaminopimelate + H(+) = L-lysine + CO2 [RHEA:15101]

Not placed at a step:
Other members. Genes: asd (MXAN_3050, Q1D7W5)
